Organism: Corynebacterium mycetoides. Proteins placed by automatic annotation (unreviewed entries).

Member: molybdopterin molybdotransferase (EC 2.10.1.1). Genes: SAMN04488535_0127 (A0A1G9LEW0)
  adenylyl-molybdopterin + molybdate = Mo-molybdopterin + AMP + H(+) [RHEA:35047]

Pathway: molybdopterin biosynthesis (cofactor biosynthesis) in Corynebacterium mycetoides.
